Organism: Schizophyllum amplum. Proteins placed by automatic annotation (unreviewed entries).

Sub-pathway: (R)-lactate from methylglyoxal
Step 1 of 2: lactoylglutathione lyase (EC 4.4.1.5). Genes: BD626DRAFT_476610 (A0A550CZH9)
  (R)-S-lactoylglutathione = methylglyoxal + glutathione [RHEA:19069]
Step 2 of 2: hydroxyacylglutathione hydrolase (EC 3.1.2.6). Genes: BD626DRAFT_548551 (A0A550CD47)
  an S-(2-hydroxyacyl)glutathione + H2O = a 2-hydroxy carboxylate + glutathione + H(+) [RHEA:21864]

Pathway: methylglyoxal degradation (secondary metabolite metabolism) in Schizophyllum amplum.
